MapMan bin: Protein homeostasis > ubiquitin-proteasome system > N-degron pathways > Arg/N-degron pathway > Arg/N-recognin activities > type-II-residues E3 ubiquitin ligase (PRT1)
Species: Physcomitrium patens
Database: MapMan bin assignment (MapMan store resource 542)
Identifier: 19.2.1.2.2.2
Parent bin: Protein homeostasis > ubiquitin-proteasome system > N-degron pathways > Arg/N-degron pathway > Arg/N-recognin activities

Genes assigned to this bin (5):
pp3c11_26150v3.1, pp3c1_21360v3.1, pp3c2_17040v3.1, pp3c2_34310v3.1, pp3c7_700v3.1
